# Lipid metabolism > lipid degradation > sphingolipid degradation > ceramidase activities > neutral ceramidase (NCER)

Organism: Allium sativum
Source: MapMan bin assignment (PLAZA 5.0)

Genes assigned to this bin (3):
- Asa2G05857
- Asa4G01458
- Asa5G04297

Identifier: 5.7.5.2.1
Parent bin: Lipid metabolism > lipid degradation > sphingolipid degradation > ceramidase activities
